A KEGG organism pathway
Organism: Eurypyga helias (sunbittern) (Eukaryotes > Animals > Birds > other Neoaves)
Genes are placed on KEGG's reference pathway by orthology. The organism may not use every step.

Reactions
Malonyl-[acp] methyl ester => 3-Ketoglutaryl-[acp] methyl ester. Malonyl-[acp] methyl ester + Malonyl-[acyl-carrier protein] <=> 3-Ketoglutaryl-[acp] methyl ester + CO2 + Acyl-carrier protein (R10115, EC 2.3.1.179). Catalysed by 3-oxoacyl-[acyl-carrier-protein] synthase II: OXSM (104503697).
Glutaryl-[acp] methyl ester => 3-Ketopimeloyl-[acp] methyl ester. Glutaryl-[acp] methyl ester + Malonyl-[acyl-carrier protein] <=> 3-Ketopimeloyl-[acp] methyl ester + CO2 + Acyl-carrier protein (R10119, EC 2.3.1.179). Catalysed by 3-oxoacyl-[acyl-carrier-protein] synthase II: OXSM.
Biotin => Biotinyl-5'-AMP. ATP + Biotin <=> Diphosphate + Biotinyl-5'-AMP (R01074, EC 6.3.4.10, 6.3.4.11, 6.3.4.15, 6.3.4.9). Catalysed by biotin---protein ligase: 104513294.
Biotinyl-5'-AMP => Holo-[carboxylase]. Biotinyl-5'-AMP + Apo-[carboxylase] <=> AMP + Holo-[carboxylase] (R05145, EC 6.3.4.10, 6.3.4.11, 6.3.4.15, 6.3.4.9). Catalysed by biotin---protein ligase: 104513294.
Biocytin => L-Lysine + Biotin. Biocytin + H2O <=> Biotin + L-Lysine (R01077, EC 3.5.1.12). Catalysed by biotinidase: BTD (104504847).

This pathway is Biotin metabolism - Eurypyga helias (sunbittern).
KEGG pathway ehs00780
Class: Metabolism > Metabolism of cofactors and vitamins

Biotin (vitamin H or vitamin B7) is the essential cofactor of biotin-dependent carboxylases, such as pyruvate carboxylase and acetyl-CoA carboxylase. Mammals cannot synthesize biotin, while in bacteria, fungi, and plants it is synthesized from pimelate thioester through different pathways. In E. coli and many organisms, pimelate thioester is derived from malonyl-ACP. The pathway starts with the methylation to malonyl-ACP methyl ester, followed by the fatty acid chain elongation cycle to form pimeloyl-ACP methyl ester, which is then demethylated to form pimeloyl-ACP. Pimeloyl-ACP is converted to biotin through the final four steps in the biotin bicyclic ring assembly, which are conserved among biotin-producing organisms. In B. subtilis, biotin is derived from pimeloyl-ACP formed by oxidative cleavage of long-chain acyl-ACPs. Some bacteria synthesize biotin from pimeloyl-CoA derived from pimelate. Biotin is covalently attached to biotin-dependent carboxylase by biotin protein ligase, also known as holocarboxylase synthase in mammals, to form an active holocarboxylase. After degradation of the biotinylated carboxylase into biocytin, it is further degraded by biotinidase to release free biotin, which is recycled in holocarboxylase synthesis. Biotin is catabolized by beta-oxidation of the valeric acid side chain or oxidation of sulfur in the heterocyclic ring.
